Organism: Tsukamurella conjunctivitidis. Proteins placed by automatic annotation (unreviewed entries).

Member: coproporphyrinogen III oxidase (coproporphyrin-forming) (EC 1.3.3.15). Genes: hemG (FK530_11610, A0A5C5S181)
  coproporphyrinogen III + 3 O2 = coproporphyrin III + 3 H2O2 [RHEA:43436]
Member: coproporphyrin ferrochelatase (EC 4.99.1.9). Genes: cpfC (FK530_13975, A0A5C5RYL1)
  Fe-coproporphyrin III + 2 H(+) = coproporphyrin III + Fe(2+) [RHEA:49572]

Pathway: protoheme biosynthesis (porphyrin-containing compound metabolism) in Tsukamurella conjunctivitidis.
